Methane metabolism in unclassified Oscillibacter (metagenomic species pangenome msp_1238)
Subsystem of Gut microbiome atlas model msp_1238, a genome-scale metabolic model of unclassified Oscillibacter (metagenomic species pangenome msp_1238). It holds 3 reactions.
The model file names no subsystems; reactions are grouped by the subsystem or pathway that their identifiers have in BiGG, VMH, KEGG or MetaCyc, so a group may be only a fragment of its pathway.

1. Formate:NADP+ oxidoreductase, EC 1.2.1.43
   NADP + Formate => NADPH + CO2  (cytosol)

2. D-Fructose-1,6-bisphosphate D-glyceraldehyde-3-phosphate-lyase, EC 4.1.2.13
   D-fructose-1,6-bisphosphate <=> Glycerone-phosphate + Glyceraldehyde3-phosphate  (cytosol)

3. Hydrogen:(acceptor) oxidoreductase, EC 1.12.98.1
   Coenzyme F420 + H2 => Reduced coenzyme F420  (cytosol)